A KEGG organism pathway
Organism: Arachis hypogaea (peanut) (Eukaryotes > Plants > Eudicots > Pea family)
Projected from a reference pathway through KEGG orthologs, so not all of it need apply to this organism.

Reaction sequence 1
(1) Pantothenate => D-4'-Phosphopantothenate. ATP + Pantothenate <=> ADP + D-4'-Phosphopantothenate (R03018, EC 2.7.1.33). Catalysed by type II pantothenate kinase: 112733900, 112791788.
(2) D-4'-Phosphopantothenate => (R)-4'-Phosphopantothenoyl-L-cysteine. ATP + D-4'-Phosphopantothenate + L-Cysteine <=> AMP + Diphosphate + (R)-4'-Phosphopantothenoyl-L-cysteine (R04230, EC 6.3.2.51). Catalysed by phosphopantothenate---cysteine ligase (ATP): 112706133, 112726903, 112736967, 112738152, 112766648.
(3) (R)-4'-Phosphopantothenoyl-L-cysteine => Pantetheine 4'-phosphate. (R)-4'-Phosphopantothenoyl-L-cysteine <=> Pantetheine 4'-phosphate + CO2 (R03269, EC 4.1.1.36). Catalysed by phosphopantothenoylcysteine decarboxylase: 112702833, 112728349, 112740583, 112743950, 112747209, 112751041, 112751758, 112754252, 112765432, 112797306, 112797322, 112797323, 112799807, 112802288, 112802819.
(4) Pantetheine 4'-phosphate <=> Dephospho-CoA. ATP + Pantetheine 4'-phosphate <=> Diphosphate + Dephospho-CoA (R03035, EC 2.7.7.3). Catalysed by pantetheine-phosphate adenylyltransferase: 112697287, 112747890, 112755188, 112800731.
(5) Dephospho-CoA => CoA. ATP + Dephospho-CoA <=> ADP + CoA (R00130, EC 2.7.1.24). Catalysed by dephospho-CoA kinase: 112695817, 112710361, 112756381, 112775126.

Reaction sequence 2
(1) Uracil <=> 5,6-Dihydrouracil. 5,6-Dihydrouracil + NADP+ <=> Uracil + NADPH + H+ (R00978, EC 1.3.1.2). Catalysed by dihydropyrimidine dehydrogenase (NADP+): 112750889, 112802382.
(2) 5,6-Dihydrouracil => 3-Ureidopropionate. 5,6-Dihydrouracil + H2O <=> 3-Ureidopropionate (R02269, EC 3.5.2.2). Catalysed by dihydropyrimidinase: 112702116, 112736686.
(3) 3-Ureidopropionate => beta-Alanine. 3-Ureidopropionate + H2O <=> beta-Alanine + CO2 + Ammonia (R00905, EC 3.5.1.6). Catalysed by beta-ureidopropionase: 112733375, 112791307.
(4) New starting compound: Thymine => (R)-5,6-Dihydrothymine. (R)-5,6-Dihydrothymine + NADP+ <=> Thymine + NADPH + H+ (R01415, EC 1.3.1.2). Catalysed by dihydropyrimidine dehydrogenase (NADP+): 112750889, 112802382.
(5) (R)-5,6-Dihydrothymine => (R)-3-Ureidoisobutyrate. (R)-5,6-Dihydrothymine + H2O <=> (R)-3-Ureidoisobutyrate (R03055, EC 3.5.2.2). Catalysed by dihydropyrimidinase: 112702116, 112736686.
(6) (R)-3-Ureidoisobutyrate => (R)-3-Amino-2-methylpropanoate. (R)-3-Ureidoisobutyrate + H2O <=> (R)-3-Amino-2-methylpropanoate + CO2 + Ammonia (R04666, EC 3.5.1.6). Catalysed by beta-ureidopropionase: 112733375, 112791307.

Reaction sequence 3 (genes listed for only part of it)
(1) 3-Methyl-2-oxobutanoic acid => 2-Dehydropantoate. 5,10-Methylenetetrahydrofolate + 3-Methyl-2-oxobutanoic acid + H2O <=> Tetrahydrofolate + 2-Dehydropantoate (R01226, EC 2.1.2.11). Catalysed by 3-methyl-2-oxobutanoate hydroxymethyltransferase: 112726359, 112732882, 112801119.
(2) 2-Dehydropantoate <=> (R)-Pantoate. Reaction R02472. No gene is listed for this step.
(3) New starting compound: Spermine => 3-Aminopropanal. Spermine + Oxygen + H2O <=> Spermidine + 3-Aminopropanal + Hydrogen peroxide (R09076, EC 1.5.3.17). Catalysed by polyamine oxidase: 112702079, 112702606, 112733789, 112766845, 112767401, 112791693.
(4) 3-Aminopropanal => beta-Alanine. 3-Aminopropanal + NAD+ + H2O <=> beta-Alanine + NADH + H+ (R00904, EC 1.2.1.3). Catalysed by aldehyde dehydrogenase (NAD+): 112695582, 112703272, 112705758, 112706053, 112706654, 112707970, 112717712, 112720319, 112722365, 112723166, 112733037, 112733931, 112736727, 112741653, 112748899, 112750770, 112764215, 112765057, 112770600, 112773076, 112773183, 112788835, 112789616, 112791071, 112791810, 112796333, 112802492.
(5) (R)-Pantoate + beta-Alanine => Pantothenate. ATP + (R)-Pantoate + beta-Alanine <=> AMP + Diphosphate + Pantothenate (R02473, EC 6.3.2.1). Catalysed by pantoate--beta-alanine ligase: 112703405, 112707870, 112770977.

Further reactions
  L-Valine <=> 3-Methyl-2-oxobutanoic acid. L-Valine + 2-Oxoglutarate <=> 3-Methyl-2-oxobutanoic acid + L-Glutamate (R01214, EC 2.6.1.42). Catalysed by branched-chain amino acid aminotransferase: 112706394, 112728658, 112728659, 112729468, 112766219, 112791346, 112791347, 112791348, 112800455.
  Pantetheine 4'-phosphate <=> Dephospho-CoA. Dephospho-CoA + H2O <=> Pantetheine 4'-phosphate + AMP (R03036, EC 3.6.1.9). Catalysed by ectonucleotide pyrophosphatase/phosphodiesterase family member 1/3: 112732364, 112751348, 112790705, 112802013.
  CoA + Apo-[acyl-carrier protein] => Acyl-carrier protein + Adenosine 3',5'-bisphosphate. CoA + Apo-[acyl-carrier protein] <=> Adenosine 3',5'-bisphosphate + Acyl-carrier protein (R01625, EC 2.7.8.-). Catalysed by 4'-phosphopantetheinyl transferase: 112709670.
  Pyruvate => (S)-2-Acetolactate. (S)-2-Acetolactate + CO2 <=> 2 Pyruvate (R00226, EC 2.2.1.6). Catalysed by acetolactate synthase I/II/III large subunit: 112708149, 112714609, 112772799, 112782285; acetolactate synthase I/III small subunit: 112734287, 112792118.
  (S)-2-Acetolactate => (R)-2,3-Dihydroxy-3-methylbutanoate. (R)-2,3-Dihydroxy-3-methylbutanoate + NADP+ <=> (S)-2-Acetolactate + NADPH + H+ (R04439, EC 1.1.1.86). Catalysed by ketol-acid reductoisomerase: 112707189, 112726657, 112737755, 112789883.
  (R)-2,3-Dihydroxy-3-methylbutanoate => 3-Methyl-2-oxobutanoic acid. (R)-2,3-Dihydroxy-3-methylbutanoate <=> 3-Methyl-2-oxobutanoic acid + H2O (R04441, EC 4.2.1.9). Catalysed by dihydroxy-acid dehydratase: 112741177, 112795867.
  Pantetheine => Pantetheine 4'-phosphate. ATP + Pantetheine <=> ADP + Pantetheine 4'-phosphate (R02971, EC 2.7.1.33). Catalysed by type II pantothenate kinase: 112733900, 112791788.
  N-((R)-Pantothenoyl)-L-cysteine => (R)-4'-Phosphopantothenoyl-L-cysteine. ATP + N-((R)-Pantothenoyl)-L-cysteine <=> ADP + (R)-4'-Phosphopantothenoyl-L-cysteine (R04391, EC 2.7.1.33). Catalysed by type II pantothenate kinase: 112733900, 112791788.

Name of this pathway: Pantothenate and CoA biosynthesis - Arachis hypogaea (peanut)
KEGG pathway ahf00770
Class: Metabolism > Metabolism of cofactors and vitamins

Modules complete in this genome
  Valine/isoleucine biosynthesis, pyruvate => valine / 2-oxobutanoate => isoleucine (M00019)
  Pyrimidine degradation, uracil => beta-alanine, thymine => 3-aminoisobutanoate (M00046)
  Coenzyme A biosynthesis, pantothenate => CoA (M00120)
